Organism: Pseudidiomarina tainanensis. Proteins placed by automatic annotation (unreviewed entries).

Sub-pathway: iminoaspartate from L-aspartate (oxidase route)
Step 1 of 1: L-aspartate oxidase (EC 1.4.3.16). Genes: SAMN04488070_0651 (A0A1I6GFZ4), DET45_102263 (A0A317QAZ0)
  L-aspartate + O2 = iminosuccinate + H2O2 [RHEA:25876]

Sub-pathway: quinolinate from iminoaspartate
Step 1 of 1: quinolinate synthase (EC 2.5.1.72). Genes: nadA (SAMN04488070_1042, A0A1I6GPE3), nadA (DET45_101274, A0A317QGX7)
  iminosuccinate + dihydroxyacetone phosphate = quinolinate + phosphate + 2 H2O + H(+) [RHEA:25888]

Sub-pathway: nicotinate D-ribonucleotide from quinolinate
Step 1 of 1: nicotinate-nucleotide diphosphorylase (carboxylating) (EC 2.4.2.19). Genes: SAMN04488070_1283 (A0A1I6GVV2), DET45_10717 (A0A317Q7H6)
  nicotinate beta-D-ribonucleotide + CO2 + diphosphate = quinolinate + 5-phospho-alpha-D-ribose 1-diphosphate + 2 H(+) [RHEA:12733]

Sub-pathway: deamido-NAD(+) from nicotinate D-ribonucleotide
Step 1 of 1: nicotinate-nucleotide adenylyltransferase (EC 2.7.7.18). Genes: nadD (SAMN04488070_0890, A0A1I6GL53), nadD (DET45_101127, A0A317QBE9)
  nicotinate beta-D-ribonucleotide + ATP + H(+) = deamido-NAD(+) + diphosphate [RHEA:22860]

Sub-pathway: NAD(+) from deamido-NAD(+) (L-Gln route)
Step 1 of 1: NAD(+) synthase (glutamine-hydrolyzing) (EC 6.3.5.1). Genes: nadE (SAMN04488070_2071, A0A1I6HTE5), nadE (DET45_10958, A0A317Q6A5)
  deamido-NAD(+) + L-glutamine + ATP + H2O = L-glutamate + AMP + diphosphate + NAD(+) + H(+) [RHEA:24384]

Pathway: NAD(+) biosynthesis (cofactor biosynthesis) in Pseudidiomarina tainanensis.
